Organism: Erythranthe guttata

Inferred computationally, by protein orthology, from the curated rice pathway; names of forms and residue numbers follow that pathway's proteins.

Steps (the source gives no order; links and order are inferred where one step's product is used by another):

Step 1: Expression of RCN1
Outputs: Migut.J01049.1
Location: nucleoplasm
Next: step 2

Step 2: Translocation of RCN1
Reaction: Migut.J01049.1 [nucleoplasm] => Migut.J01049.1 [cytosol]
Next: step 3

Step 3: Formation of RCN:14-3-3 tetramer
Reaction: 2 Migut.H00205.1 + 2 Migut.J01049.1 => RCN:14-3-3 tetramer
Location: cytosol
Where:
  RCN:14-3-3 tetramer = complex of 2 Migut.H00205.1, 2 Migut.J01049.1
Next: step 4

Step 4: Translocation of RCN:14-3-3 tetramer
Reaction: RCN:14-3-3 tetramer [cytosol] => RCN:14-3-3 tetramer [nucleoplasm]

Step 5: Expression of Ehd1
Outputs: Homologues of Ehd1
Location: nucleoplasm
Where:
  Homologues of Ehd1 = any of Migut.K00349.1, Migut.E00489.1, Migut.D00936.1, Migut.F00379.1, Migut.D01765.1, Migut.K00678.1

Members (8): Migut.D00936.1, Migut.D01765.1, Migut.E00489.1, Migut.F00379.1, Migut.H00205.1, Migut.J01049.1, Migut.K00349.1, Migut.K00678.1

Pathway: Severe drought
Plant Reactome R-MGU-9928831

Parent pathway: Flowering under drought stress